Gut microbiome atlas model msp_0447: Exchange and demand reactions
Organism: Firmicutes bacterium CAG:272 (metagenomic species pangenome msp_0447)
135 reactions.

Boundary reactions, boundary, both ways: Cl-; Cu2+; Mg; Ca2+; H2O; H2; Fe2+; fe3; L-Alanine; L-Arginine; L-Asparagine; L-Aspartate; L-Cysteine; L-Glutamate; L-Glutamine; L-Histidine; L-Isoleucine; L-Leucine; L-Lysine; L-Methionine; L-Phenylalanine; L-Threonine; L-Tryptophan; L-Tyrosine; L-Valine; Glycine; L-Proline; Mn2+; Co2+; Folate; H+; Zn2+; L-Serine.
Boundary reactions, boundary, closed by default: Sulfate; NH3; Nitrite; O2; H2S; Amylotriose; BIOT; Cytidine; D-Alanine; Deoxyguanosine; Deoxyinosine; Deoxyuridine; D-Serine; Glycerol; GSH; Guanine; Homocysteine; L-Inositol; Ornithine; PPi; XAN; 5'-Deoxyadenosine; Citrate; Cys-Gly; Dulcose; Glycolaldehyde; Maltohexaose; Methanol; N-Acetyl-D-glucosamine; PM; Putrescine; Sorbitol; Spermidine; Taurine; Thiamin; Oxidized glutathione; Adenine; Nicotinamide; 4-Hydroxybenzoate; D-Glutamate; Nitrate; N-Acetyl-D-mannosamine; Siroheme; Menaquinone 7; 2-Demethylmenaquinone 8; Menaquinone 8; Ubiquinone-8; ABEE; Neu5Ac; Nicotinamide ribonucleotide; 1,2-Diacyl-sn-glycerol dioctadecanoyl; L-Fucose; Arabinan; Amylose; Melitose; H2O2; NO; Sulfite.
Boundary reactions, boundary, leaves the system: Biomass; D-Lactate; Ethanol; Formate; L-Lactate; Propionate; CO2; Acetate; Succinate; (S,S)-2,3-Butanediol; Acetaldehyde; Choline; Acetoacetate; Formaldehyde; Fumarate; Isovaleric acid.
Boundary reactions, boundary, enters the system: Phosphate; D-Glucose; Adenosine; AMP; Deoxyadenosine; Deoxycytidine; D-Ribose; Heme; HYXN; Inosine; LACT; L-Arabinose; Maltose; Niacin; Pyridoxal; Riboflavin; Sucrose; Thyminose; Uracil; Uridine; D-Arabinose; PAN; D-Fructose; D-Mannose; L-Rhamnose; beta D-Galactose; Starch; Melibiose.